EMBL GEMs Porphyromonas crevioricanis ATCC 55563: Murein Biosynthesis
Organism: Porphyromonas crevioricanis ATCC 55563
11 reactions and 4 genes.
The model file names no subsystems; reactions are grouped by the subsystem or pathway that their identifiers have in BiGG, VMH, KEGG or MetaCyc, so a group may be only a fragment of its pathway.

1. Murein D,D-carboxypeptidase (murein5p3p) (periplasm), EC 3.4.16.4
   H2O + Two linked disacharide pentapeptide and tripeptide murein units (uncrosslinked, middle of chain) => D-Alanine + Two linked disacharide tetrapeptide and tripeptide murein units (uncrosslinked, middle of chain)  (periplasm)
   Genes: WP_042120174.1

2. Murein polymerizing transglycosylase
   2 Undecaprenyl-diphospho-N-acetylmuramoyl-(N-acetylglucosamine)-L-ala-D-glu-meso-2,6-diaminopimeloyl-D-ala-D-ala [cytosol] => 2 H+ [cytosol] + 2 Undecaprenyl diphosphate [cytosol] + Two linked disacharide pentapeptide murein units (uncrosslinked, middle of chain) [periplasm]
   Genes: WP_023936645.1 or WP_023937406.1

3. Murein crosslinking transpeptidase 1A:(A2pm->D-ala) (periplasm)
   Two linked disacharide pentapeptide murein units (uncrosslinked, middle of chain) => D-Alanine + Two disacharide linked murein units, pentapeptide crosslinked tetrapeptide (A2pm->D-ala) (middle of chain)  (periplasm)
   Genes: WP_023938085.1

4. Murein D,D-carboxypeptidase (murein5px4p) (periplasm), EC 3.4.16.4
   H2O + Two disacharide linked murein units, pentapeptide crosslinked tetrapeptide (A2pm->D-ala) (middle of chain) => D-Alanine + Two disacharide linked murein units, tetrapeptide corsslinked tetrapeptide (A2pm->D-ala) (middle of chain)  (periplasm)
   Genes: WP_042120174.1

5. Murein crosslinking transpeptidase 1B:(A2pm->A2pm) (periplasm)
   Two linked disacharide pentapeptide murein units (uncrosslinked, middle of chain) => D-Alanyl-D-alanine + Two disacharide linked murein units, pentapeptide corsslinked tripeptide (A2pm->A2pm) (middle of chain)  (periplasm)
   Genes: WP_023938085.1

6. Murein L,D-carboxypeptidase (murein5px3p) (periplasm), EC 3.4.17.13
   H2O + Two disacharide linked murein units, pentapeptide corsslinked tripeptide (A2pm->A2pm) (middle of chain) => D-Alanyl-D-alanine + Two disacharide linked murein units, tripeptide crosslinked tripeptide (A2pm->A2pm) (middle of chain)  (periplasm)

7. Murein D,D-carboxypeptidase (murein5p5p) (periplasm), EC 3.4.16.4
   H2O + Two linked disacharide pentapeptide murein units (uncrosslinked, middle of chain) => D-Alanine + Two linked disacharide pentapeptide and tetrapeptide murein units (uncrosslinked, middle of chain)  (periplasm)
   Genes: WP_042120174.1

8. Murein D,D-carboxypeptidase (murein5p4p) (periplasm), EC 3.4.16.4
   H2O + Two linked disacharide pentapeptide and tetrapeptide murein units (uncrosslinked, middle of chain) => D-Alanine + Two linked disacharide tetrapeptide murein units (uncrosslinked, middle of chain)  (periplasm)
   Genes: WP_042120174.1

9. Murein polymerizing transglycosylase 2 (three linked units)
   Undecaprenyl-diphospho-N-acetylmuramoyl-(N-acetylglucosamine)-L-ala-D-glu-meso-2,6-diaminopimeloyl-D-ala-D-ala [cytosol] + Two linked disacharide pentapeptide murein units (uncrosslinked, middle of chain) [periplasm] => H+ [cytosol] + Undecaprenyl diphosphate [cytosol] + Three linked disacharide pentapeptide murein units (uncrosslinked, middle of chain) [periplasm]

10. Murein crosslinking transpeptidase 1A:(A2pm->D-ala) (periplasm)
   Three linked disacharide pentapeptide murein units (uncrosslinked, middle of chain) => 2 D-Alanine + Three disacharide linked murein units (pentapeptide crosslinked tetrapeptide (A2pm->D-ala) tetrapeptide corsslinked tetrapeptide (A2pm->D-ala)) (middle of chain)  (periplasm)
   Genes: WP_023938085.1

11. Murein D,D-carboxypeptidase (murein5px4px4p) (periplasm), EC 3.4.16.4
   H2O + Three disacharide linked murein units (pentapeptide crosslinked tetrapeptide (A2pm->D-ala) tetrapeptide corsslinked tetrapeptide (A2pm->D-ala)) (middle of chain) => D-Alanine + Three disacharide linked murein units (tetrapeptide crosslinked tetrapeptide (A2pm->D-ala) & tetrapeptide corsslinked tetrapeptide (A2pm->D-ala)) (middle of chain)  (periplasm)
   Genes: WP_042120174.1

Genes: WP_023938085.1, WP_042120174.1, WP_023936645.1, WP_023937406.1